Pyrimidine degradation in Tropheryma whipplei Twist

Genome GCF_000007485.1 (Actinomycetota); 2 of 7 orthologous groups present.

- PncA, Ureidoacrylate amidohydrolase (COG1335; EC 3.5.1.110): TWT_RS03895 (WP_011096648.1, 203 aa)
  (1) (Z)-3-ureidoacrylate + H2O + H(+) = (Z)-3-aminoacrylate + NH4(+) + CO2. (2) (Z)-2-methylureidoacrylate + H2O + H(+) = (Z)-2-methylaminoacrylate + NH4(+) + CO2
- RidA, Enamine deaminase RidA (COG0251; EC 3.5.99.10): TWT_RS03950 (WP_011096658.1, 152 aa)
  (1) 2-iminobutanoate + H2O = 2-oxobutanoate + NH4(+). (2) 2-iminopropanoate + H2O = pyruvate + NH4(+)
Not found in this genome: SsuD (COG2141), NfnB (COG0778), YdfG (COG4221), RutF (COG1853), UraA (COG2233)
